Organism: Tarenaya hassleriana
Source: MapMan bin assignment (PLAZA 5.0)

TRNA deaminase (1):
THA.LOC104817020

TAD2-TAD3 tRNA deaminase complex (2):
THA.LOC104800261, THA.LOC104825030

MapMan bin: RNA processing > RNA modification > adenosine deamination
Identifier: 16.5.1
Parent bin: RNA processing > RNA modification
Child terms with annotated genes: RNA processing > RNA modification > adenosine deamination > tRNA adenosine deaminase (TAD1) (1); RNA processing > RNA modification > adenosine deamination > TAD2-TAD3 tRNA adenosine deaminase complex (2)
